Organism: Talaromyces stipitatus ATCC 10500. Proteins placed by automatic annotation (unreviewed entries).

Sub-pathway: (S)-3-hydroxy-3-methylglutaryl-CoA from 3-isovaleryl-CoA
Step 2 of 3: methylcrotonoyl-CoA carboxylase (EC 6.4.1.4). Genes: TSTA_113230 (B8MCX1)
  3-methylbut-2-enoyl-CoA + hydrogencarbonate + ATP = 3-methyl-(2E)-glutaconyl-CoA + ADP + phosphate + H(+) [RHEA:13589]

Pathway: L-leucine degradation (amino-acid degradation) in Talaromyces stipitatus ATCC 10500.
